Protein biosynthesis > organelle machinery > plastidial ribosome > large ribosomal subunit proteome > component psRPL17
Acer truncatum, MapMan bin assignment (PLAZA 5.0)

Identifier: 17.7.2.1.15
Parent bin: Protein biosynthesis > organelle machinery > plastidial ribosome > large ribosomal subunit proteome

Genes assigned to this bin (1):
- Atru.chr8.28
